Propanoate metabolism - Acinetobacter ursingii
KEGG pathway aug00640
Organism: Acinetobacter ursingii (Prokaryotes > Bacteria > other Gammaproteobacteria > Acinetobacter)
The steps and any description are KEGG's general ones. This genome's genes are matched to them by orthology.
Only part of this genome's gene assignments is listed here.
Class: Metabolism > Carbohydrate metabolism

Methylcitrate cycle (module M00982, complete in this genome):
1. Oxaloacetate + Propanoyl-CoA <=> 2-Methylcitrate. 2-Methylcitrate + CoA <=> Propanoyl-CoA + Oxaloacetate + H2O (R00931, EC 2.3.3.5). Catalysed by 2-methylcitrate synthase: URS_3259.
2. 2-Methylcitrate => 2-Methyl-trans-aconitate. 2-Methylcitrate <=> 2-Methyl-trans-aconitate + H2O (R11263, EC 4.2.1.117). Catalysed by 2-methylcitrate dehydratase (2-methyl-trans-aconitate forming): URS_3258.
3. 2-Methyl-trans-aconitate <=> (Z)-But-2-ene-1,2,3-tricarboxylate (R11264, EC 5.3.3.-). Catalysed by 2-methylaconitate isomerase: URS_2013.
4. (Z)-But-2-ene-1,2,3-tricarboxylate <=> (2S,3R)-3-Hydroxybutane-1,2,3-tricarboxylate. (2S,3R)-3-Hydroxybutane-1,2,3-tricarboxylate <=> (Z)-But-2-ene-1,2,3-tricarboxylate + H2O (R04425, EC 4.2.1.99). Catalysed by aconitate hydratase 2 / 2-methylisocitrate dehydratase: URS_2911; aconitate hydratase A / 2-methylisocitrate dehydratase: URS_1842.
5. (2S,3R)-3-Hydroxybutane-1,2,3-tricarboxylate <=> Succinate. (2S,3R)-3-Hydroxybutane-1,2,3-tricarboxylate <=> Pyruvate + Succinate (R00409, EC 4.1.3.30). Catalysed by isocitrate/methylisocitrate lyase: URS_1962; methylisocitrate lyase: URS_3261.
6. Succinate => Fumarate. Quinone + Succinate <=> Hydroquinone + Fumarate (R02164, EC 1.3.5.1). Catalysed by succinate dehydrogenase flavoprotein subunit: URS_1888; succinate dehydrogenase iron-sulfur subunit: URS_1889; succinate dehydrogenase cytochrome b subunit: URS_1886; succinate dehydrogenase membrane anchor subunit: URS_1887.
7. Fumarate => (S)-Malate. (S)-Malate <=> Fumarate + H2O (R01082, EC 4.2.1.2). Catalysed by fumarate hydratase, class I: URS_0408; fumarate hydratase, class II: URS_2813.
8. (S)-Malate => Oxaloacetate. (S)-Malate + NAD+ <=> Oxaloacetate + NADH + H+ (R00342, EC 1.1.1.37). Catalysed by malate dehydrogenase: URS_0525.

Further reactions:
  Propenoyl-CoA <=> 3-Hydroxypropionyl-CoA. 3-Hydroxypropionyl-CoA <=> Propenoyl-CoA + H2O (R03045, EC 4.2.1.17). Catalysed by enoyl-CoA hydratase: URS_2728; 3-hydroxyacyl-CoA dehydrogenase / enoyl-CoA hydratase / 3-hydroxybutyryl-CoA epimerase: URS_0486; 3-hydroxyacyl-CoA dehydrogenase / enoyl-CoA hydratase / 3-hydroxybutyryl-CoA epimerase / enoyl-CoA isomerase: URS_1387.
  Propanoyl-CoA <=> Propionyladenylate. Propionyladenylate + CoA <=> AMP + Propanoyl-CoA (R00926, EC 6.2.1.1). Catalysed by acetyl-CoA synthetase: URS_0929, URS_2951.
  Propionyladenylate <=> Propanoate. ATP + Propanoate <=> Diphosphate + Propionyladenylate (R01354, EC 6.2.1.1). Catalysed by acetyl-CoA synthetase: URS_0929, URS_2951.
  Propanoyl phosphate <=> Propanoyl-CoA. Propanoyl-CoA + Orthophosphate <=> Propanoyl phosphate + CoA (R00921, EC 2.3.1.8). Catalysed by phosphate acetyltransferase: URS_0405.
  Enzyme N6-(dihydrolipoyl)lysine => Enzyme N6-(lipoyl)lysine. Enzyme N6-(dihydrolipoyl)lysine + NAD+ <=> Enzyme N6-(lipoyl)lysine + NADH + H+ (R07618, EC 1.8.1.4). Catalysed by dihydrolipoyl dehydrogenase: URS_1625, URS_1892.
  Propanoate <=> Propanoyl phosphate. ATP + Propanoate <=> ADP + Propanoyl phosphate (R01353, EC 2.7.2.1). Catalysed by acetate kinase: URS_0404.
  Acetyl-CoA => Malonyl-CoA. ATP + Acetyl-CoA + HCO3- <=> ADP + Orthophosphate + Malonyl-CoA (R00742, EC 6.4.1.2). Catalysed by acetyl-CoA carboxylase, biotin carboxylase subunit: URS_2670; acetyl-CoA carboxylase carboxyl transferase subunit alpha: URS_0249; acetyl-CoA carboxylase carboxyl transferase subunit beta: URS_1603; acetyl-CoA carboxylase biotin carboxyl carrier protein: URS_2671.
  Succinate <=> Succinyl-CoA. ATP + Succinate + CoA <=> ADP + Orthophosphate + Succinyl-CoA (R00405, EC 6.2.1.5). Catalysed by succinyl-CoA synthetase alpha subunit: URS_1894; succinyl-CoA synthetase beta subunit: URS_1893.
  Methylglyoxal => Hydroxyacetone. Methylglyoxal + NADPH + H+ <=> Hydroxyacetone + NADP+ (R02528, EC 1.1.1.-). Catalysed by NADP-dependent alcohol dehydrogenase: URS_3456.

Modules complete in this genome:
  Methylcitrate cycle (M00982)
